# Plant reproduction > fertilization > gamete interaction factor (EC1)

Organism: Spirodela polyrhiza
Source: MapMan bin assignment (MapMan store resource 545)

Genes assigned to this bin (6):
spipo0g0155600 spipo0g0183000 spipo1g0019000 spipo0g0117300 spipo4g0112300 spipo0g0155700

Identifier: 28.3.5
Parent bin: Plant reproduction > fertilization
